Pathway: Lysine degradation - Tistrella mobilis
KEGG pathway tmo00310
Organism: Tistrella mobilis (Prokaryotes > Bacteria > Alphaproteobacteria > Tistrella)
Derived from the reference map by orthology, which does not show that the pathway is active here.
Class: Metabolism > Amino acid metabolism

Reactions:
* 5-Oxopentanoate <=> Glutarate. 5-Oxopentanoate + NAD+ + H2O <=> Glutarate + NADH + H+ (R02401, EC 1.2.1.20). Catalysed by succinate-semialdehyde dehydrogenase / glutarate-semialdehyde dehydrogenase: gabD (TMO_2303), gabD (TMO_a0340), gabD (TMO_b0421).
* Glutarate => Glutaryl-CoA. Glutarate + Succinyl-CoA <=> Glutaryl-CoA + Succinate (R13035, EC 2.8.3.-). Catalysed by glutaryl-CoA transferase: TMO_b0548.
* Glutaryl-CoA => Crotonoyl-CoA. Glutaryl-CoA + Electron-transferring flavoprotein <=> Crotonoyl-CoA + Reduced electron-transferring flavoprotein + CO2 (R02488, EC 1.3.8.6). Catalysed by glutaryl-CoA dehydrogenase: TMO_0510, TMO_b0549.
* Crotonoyl-CoA => (S)-3-Hydroxybutanoyl-CoA. (S)-3-Hydroxybutanoyl-CoA <=> Crotonoyl-CoA + H2O (R03026, EC 4.2.1.17). Catalysed by enoyl-CoA hydratase: TMO_3563.
* Acetoacetyl-CoA => Acetyl-CoA. 2 Acetyl-CoA <=> CoA + Acetoacetyl-CoA (R00238, EC 2.3.1.9). Catalysed by acetyl-CoA C-acetyltransferase: phaA (TMO_0154), TMO_2578, TMO_a0517, TMO_b0560, TMO_c0870.
* D-Lysine <=> 6-Amino-2-oxohexanoate (R13034). Catalysed by D-lysine oxidase: dadA (TMO_a0022).
* L-2-Aminoadipate 6-semialdehyde <=> L-2-Aminoadipate (R13037). Catalysed by L-aminoadipate-semialdehyde dehydrogenase: TMO_b0313.
* [Dihydrolipoyllysine-residue succinyltransferase] S-glutaryldihydrolipoyllysine => Glutaryl-CoA. Glutaryl-CoA + Enzyme N6-(dihydrolipoyl)lysine <=> CoA + [Dihydrolipoyllysine-residue succinyltransferase] S-glutaryldihydrolipoyllysine (R02571, EC 2.3.1.61). Catalysed by 2-oxoglutarate dehydrogenase E2 component (dihydrolipoamide succinyltransferase): sucB (TMO_3005).
* Enzyme N6-(dihydrolipoyl)lysine => Enzyme N6-(lipoyl)lysine. Enzyme N6-(dihydrolipoyl)lysine + NAD+ <=> Enzyme N6-(lipoyl)lysine + NADH + H+ (R07618, EC 1.8.1.4). Catalysed by dihydrolipoyl dehydrogenase: TMO_1714, TMO_3004, lpdV (TMO_b0193).
* 5-Aminopentanal => 5-Aminopentanoate. 5-Aminopentanal + NAD+ + H2O <=> 5-Aminopentanoate + NADH + H+ (R12215, EC 1.2.1.19). Catalysed by aminobutyraldehyde dehydrogenase: TMO_2537, TMO_b0412.
* 4-Trimethylammoniobutanal => 4-Trimethylammoniobutanoate. 4-Trimethylammoniobutanal + NAD+ + H2O <=> 4-Trimethylammoniobutanoate + NADH + H+ (R03283, EC 1.2.1.3). Catalysed by aldehyde dehydrogenase (NAD+): dhaS (TMO_0605).

Compounds on the reference map, across all species:
Acetyl-CoA; 2-Oxoglutarate; Glycine; Succinate; L-Lysine; Thiamin diphosphate; Butanoyl-CoA; Acetoacetate; 2-Oxoadipate; Acetoacetyl-CoA; L-Pipecolate; 5-Aminopentanoate; N6-(L-1,3-Dicarboxypropyl)-L-lysine; (S)-2,3,4,5-Tetrahydropyridine-2-carboxylate; Carnitine; Glutarate; Glutaryl-CoA; D-Lysine; Crotonoyl-CoA; L-2-Aminoadipate; 5-Aminopentanamide; (R)-2-Hydroxyglutarate; (3S)-3,6-Diaminohexanoate; (S)-3-Hydroxybutanoyl-CoA; 4-Trimethylammoniobutanal; 4-Trimethylammoniobutanoate; (3S,5S)-3,5-Diaminohexanoate; Procollagen 5-hydroxy-L-lysine; (3S)-3-Hydroxy-N6,N6,N6-trimethyl-L-lysine; Cadaverine; Protein lysine; N6-Acetyl-L-lysine; 5-Acetamidopentanoate; (S)-2-Hydroxyglutarate; 6-Amino-2-oxohexanoate; 5-Oxopentanoate; 5-Phosphooxy-L-lysine; (S)-5-Amino-3-oxohexanoic acid; N6,N6,N6-Trimethyl-L-lysine; D-Lysopine; L-2-Aminoadipate 6-semialdehyde; Delta1-Piperideine-2-carboxylate; 5-(D-Galactosyloxy)-L-lysine-procollagen; (2R,5S)-2,5-Diaminohexanoate; L-3-Aminobutyryl-CoA; Protein N6-methyl-L-lysine; Protein N6,N6-dimethyl-L-lysine; Protein N6,N6,N6-trimethyl-L-lysine; 6-Acetamido-2-oxohexanoate; 2-Amino-5-oxohexanoate; [Dihydrolipoyllysine-residue succinyltransferase] S-glutaryldihydrolipoyllysine; 5-Aminopentanal; Enzyme N6-(lipoyl)lysine; Enzyme N6-(dihydrolipoyl)lysine; L-Hydroxylysine; 4-Carboxy-1-hydroxybutyryl-ThPP

Related pathways:
* Citrate cycle (TCA cycle); Lysine biosynthesis; Penicillin and cephalosporin biosynthesis; Biotin metabolism
